A KEGG organism pathway
Organism: Fusarium musae (Eukaryotes > Fungi > Ascomycetes > Sordariomycetes)
The steps and any description are KEGG's general ones. This genome's genes are matched to them by orthology.

Interactions and regulation (reference wiring, genes placed by orthology)
  Key: -> activation, -| inhibition, => induced expression, =| repressed expression, --- binding, -+- dissociation, ..> indirect effect, -/- lost interaction, ... state change.
  DRS2 --- J7337_005678 [TMEM30]
  DRS2 ... Phosphatidylserine
  YPT5 --- J7337_010618 [VPS3] group (J7337_010618 [VPS3], J7337_001342 [VPS8], J7337_000254 [VPS11], J7337_005261 [VPS16], J7337_009678 [VPS18], J7337_002639 [VPS33A])
  J7337_011763 [DUSP2S] -| J7337_007097 [ERK]
  J7337_007097 [ERK] => J7337_000627 [ATP2A] (indirect effect)
  J7337_008513 [PQLC2]/J7337_009572 [PQLC2] ... L-Arginine
  J7337_000254 [VPS11] group (J7337_000254 [VPS11], J7337_005261 [VPS16], J7337_009678 [VPS18], J7337_002639 [VPS33A], J7337_011807 [VPS39], J7337_006744 [VPS41]) --- RAB7

Genes
  J7337_005472: hypothetical protein [K04718; EC 2.7.1.91]
  J7337_007097: hypothetical protein [K04371; EC 2.7.11.24]
  J7337_000627: hypothetical protein [K05853; EC 7.2.2.10]
  HOG1 (J7337_004170): MAPK protein hog1 [K04441; EC 2.7.11.24]
  J7337_011763: hypothetical protein [K04459; EC 3.1.3.16, 3.1.3.48]
  DRS2 (J7337_002510): aminophospholipid translocase [K14802; EC 7.6.2.1]
  J7337_005678: hypothetical protein [K26935]
  RAC1 (J7337_008788): Rho GTPase protein rac1 [K04392]
  YPT5 (J7337_001462): GTPase Ypt5 [K07888]
  J7337_010618: hypothetical protein [K20177]
  J7337_001342: hypothetical protein [K20178]
  J7337_000254: hypothetical protein [K20179]
  J7337_005261: hypothetical protein [K20180]
  J7337_009678: hypothetical protein [K20181]
  J7337_002639: hypothetical protein [K20182]
  J7337_011807: hypothetical protein [K20183]
  J7337_006744: hypothetical protein [K20184]
  RAB7 (J7337_006844): Ras- protein Rab-7 [K07897; EC 3.6.5.2]
  J7337_008513: hypothetical protein [K23678]
  J7337_009572: hypothetical protein [K23678]
  J7337_000350: hypothetical protein [K01476; EC 3.5.3.1]
  AGA1 (J7337_010077): A-agglutinin attachment subunit precursor [K01476; EC 3.5.3.1]
  J7337_011928: hypothetical protein [K01476; EC 3.5.3.1]
  SPE1 (J7337_006575): Ornithine decarboxylase [K01581; EC 4.1.1.17]
  J7337_011189: hypothetical protein [K01581; EC 4.1.1.17]
  FES1_2 (J7337_004564): hsp70 nucleotide exchange factor fes1 [K00411; EC 7.1.1.8]
  J7337_008599: hypothetical protein [K01052; EC 3.1.1.13]

The pathway described above: Efferocytosis - Fusarium musae
KEGG pathway fmu04148
Class: Cellular Processes > Transport and catabolism
